One subsystem of EMBL GEMs Apibacter mensalis R 53146, a genome-scale metabolic model of Apibacter mensalis R 53146: 60 reactions and 25 genes.
The model file names no subsystems; reactions are grouped by the subsystem or pathway that their identifiers have in BiGG, VMH, KEGG or MetaCyc, so a group may be only a fragment of its pathway.

1. 2 Phosphoglycolate transport inout via proton symport
   H+ [extracellular space] + 2-Phosphoglycolate [extracellular space] ⇌ 2-Phosphoglycolate [cytosol] + H+ [cytosol]

2. L arabinitol transport via passive diffusion
   L Arabinitol [extracellular space] ⇌ L Arabinitol [cytosol]

3. Adenosine transport in via proton symport
   Adenosine [extracellular space] + H+ [extracellular space] → Adenosine [cytosol] + H+ [cytosol]
   Genes: WP_055425705.1

4. Agmatine/putrescine antiporter (periplasm)
   Putrescine [cytosol] + Agmatine [periplasm] ⇌ Agmatine [cytosol] + Putrescine [periplasm]
   Genes: WP_082435426.1

5. L aspartate reversible transport via proton symport
   L-Aspartate [extracellular space] + H+ [extracellular space] ⇌ L-Aspartate [cytosol] + H+ [cytosol]
   Genes: WP_055424451.1

6. Cadmium transport out via ABC system, EC 3.6.3.46
   ATP [cytosol] + Cadmium [cytosol] + H2O [cytosol] → ADP [cytosol] + H+ [cytosol] + Phosphate [cytosol] + Cadmium [extracellular space]
   Genes: WP_055424782.1

7. Cadminum transport out via antiport
   Cadmium [cytosol] + H+ [extracellular space] + Potassium [extracellular space] → H+ [cytosol] + Potassium [cytosol] + Cadmium [extracellular space]
   Genes: WP_055424741.1

8. Oligo-cellulose (6) transport via ABC system
   ATP [cytosol] + H2O [cytosol] + Cellulose (n=6 repeating units) [extracellular space] → ADP [cytosol] + H+ [cytosol] + Phosphate [cytosol] + Cellulose (n=6 repeating units) [cytosol]

9. Citrate transport in via Ni complex
   Citrate [extracellular space] + H+ [extracellular space] + Nickel [extracellular space] → Citrate [cytosol] + H+ [cytosol] + Nickel [cytosol]

10. Citrate transport in via Ca complex
   Calcium [extracellular space] + Citrate [extracellular space] + H+ [extracellular space] → Calcium [cytosol] + Citrate [cytosol] + H+ [cytosol]

11. Copper export via ATPase, EC 3.6.3.4
   ATP [cytosol] + Cu2+ [cytosol] + H2O [cytosol] → ADP [cytosol] + H+ [cytosol] + Phosphate [cytosol] + Cu2+ [extracellular space]
   Genes: WP_055426045.1

12. Cys Gly transport in via symport
   Cys-Gly [extracellular space] + H+ [extracellular space] → Cys-Gly [cytosol] + H+ [cytosol]

13. Cytidine transport in via proton symport
   Cytidine [extracellular space] + H+ [extracellular space] → Cytidine [cytosol] + H+ [cytosol]
   Genes: WP_055425705.1

14. D-alanine transport via proton symport
   D-Alanine [extracellular space] + H+ [extracellular space] ⇌ D-Alanine [cytosol] + H+ [cytosol]
   Genes: WP_055425590.1

15. Dodecanoate transport via proton symport
   Dodecanoate (n-C12:0) [periplasm] + H+ [periplasm] → Dodecanoate (n-C12:0) [cytosol] + H+ [cytosol]
   Genes: WP_055425561.1

16. D-serine transport via proton symport
   H+ [extracellular space] + D-Serine [extracellular space] ⇌ H+ [cytosol] + D-Serine [cytosol]
   Genes: WP_055425590.1

17. Iron (II) transport via ABC system
   ATP [cytosol] + H2O [cytosol] + Fe2+ [extracellular space] → ADP [cytosol] + Fe2+ [cytosol] + H+ [cytosol] + Phosphate [cytosol]
   Genes: WP_055425454.1 or WP_055425752.1

18. Fumarate reversible transport via symport
   Fumarate [extracellular space] + H+ [extracellular space] ⇌ Fumarate [cytosol] + H+ [cytosol]
   Genes: WP_055424451.1 or WP_055425601.1

19. D galactose transport in via proton symport
   D-Galactose [extracellular space] + H+ [extracellular space] → D-Galactose [cytosol] + H+ [cytosol]
   Genes: WP_055424892.1

20. Galactitol transport via PEP:Pyr PTS
   Phosphoenolpyruvate [cytosol] + Galactitol [extracellular space] → Galactitol 1-phosphate [cytosol] + Pyruvate [cytosol]

21. D-gluconate transport via proton symport, reversible
   D-Gluconate [extracellular space] + H+ [extracellular space] ⇌ D-Gluconate [cytosol] + H+ [cytosol]

22. Glucan transport via ATP transporter
   ATP [cytosol] + H2O [cytosol] + Beta-1,3/1,4-glucan (Barley, n=6, Glc beta1->3,4 Glc) [extracellular space] → ADP [cytosol] + H+ [cytosol] + Phosphate [cytosol] + Beta-1,3/1,4-glucan (Barley, n=6, Glc beta1->3,4 Glc) [cytosol]

23. Glucan transport via ATP transporter
   ATP [cytosol] + H2O [cytosol] + Beta-1,3/1,4-glucan (Barley, n=4, Glc beta1->3,4 Glc) [extracellular space] → ADP [cytosol] + H+ [cytosol] + Phosphate [cytosol] + Beta-1,3/1,4-glucan (Barley, n=4, Glc beta1->3,4 Glc) [cytosol]

24. L glutamate transport via proton symport  reversible
   L-Glutamate [extracellular space] + H+ [extracellular space] ⇌ L-Glutamate [cytosol] + H+ [cytosol]
   Genes: WP_055424451.1

25. Na+/glutamate symport
   L-Glutamate [extracellular space] + Sodium [extracellular space] → L-Glutamate [cytosol] + Sodium [cytosol]
   Genes: WP_055424451.1

26. Glycerol 3 phosphate transport in via proton symport
   Glycerol 3-phosphate [extracellular space] + H+ [extracellular space] → Glycerol 3-phosphate [cytosol] + H+ [cytosol]
   Genes: WP_055425584.1

27. Glycerol-3-phosphate : phosphate antiporter
   Phosphate [cytosol] + Glycerol 3-phosphate [extracellular space] → Glycerol 3-phosphate [cytosol] + Phosphate [extracellular space]
   Genes: WP_055425584.1

28. Glycerol transport via uniport (facilitated diffusion)
   Glycerol [extracellular space] → Glycerol [cytosol]
   Genes: WP_055425736.1

29. Hexadecanoate transport via proton symport
   H+ [periplasm] + Hexadecanoate (n-C16:0) [periplasm] → H+ [cytosol] + Hexadecanoate (n-C16:0) [cytosol]
   Genes: WP_055426163.1

30. L histidine reversible transport via proton symport
   H+ [extracellular space] + L-Histidine [extracellular space] ⇌ H+ [cytosol] + L-Histidine [cytosol]
   Genes: WP_082435426.1

31. Inosine transport in via proton symport
   H+ [extracellular space] + Inosine [extracellular space] → H+ [cytosol] + Inosine [cytosol]
   Genes: WP_055425705.1

32. Potassium transport via uniport (facilitated diffusion)
   Potassium [extracellular space] → Potassium [cytosol]
   Genes: WP_055424690.1

33. Laminoribiose transport via ABC-transporter
   ATP [cytosol] + H2O [cytosol] + Laminaribiose [extracellular space] → ADP [cytosol] + H+ [cytosol] + Phosphate [cytosol] + Laminaribiose [cytosol]

34. L malate reversible transport via proton symport
   H+ [extracellular space] + L-Malate [extracellular space] ⇌ H+ [cytosol] + L-Malate [cytosol]
   Genes: WP_055424451.1 or WP_055425601.1

35. Na+/malate symporter
   L-Malate [extracellular space] + Sodium [extracellular space] → L-Malate [periplasm] + Sodium [periplasm]

36. L-methionine transport via ABC system
   ATP [cytosol] + H2O [cytosol] + L-Methionine [extracellular space] → ADP [cytosol] + H+ [cytosol] + L-Methionine [cytosol] + Phosphate [cytosol]
   Genes: WP_055424655.1 and WP_055424656.1 and WP_055424657.1

37. Magnesium transport in/out via permease (no H+)
   Magnesium [extracellular space] → Magnesium [cytosol]
   Genes: WP_055424490.1 or WP_055425111.1

38. Manganese transport in via proton symport
   H+ [extracellular space] + Mn2+ [extracellular space] → H+ [cytosol] + Mn2+ [cytosol]
   Genes: WP_055425054.1

39. Sodium proton antiporter (H:NA is 2)
   Sodium [cytosol] + 2 H+ [extracellular space] → 2 H+ [cytosol] + Sodium [extracellular space]
   Genes: WP_055424647.1

40. Nickel transport via ABC system, EC 3.6.3.24
   ATP [cytosol] + H2O [cytosol] + Nickel [extracellular space] → ADP [cytosol] + H+ [cytosol] + Nickel [cytosol] + Phosphate [cytosol]

41. O-antigen unit (O5) translocase
   H+ [periplasm] + Undecaprenyl diphosphate galactose-rhamnose-mannose-abequose-acetyl [cytosol] → H+ [cytosol] + Undecaprenyl diphosphate galactose-rhamnose-mannose-abequose-acetyl [periplasm]

42. O-antigen unit (O5) translocase
   Undecaprenyl diphosphate galactose-rhamnose-mannose-abequose-acetyl [periplasm] → Undecaprenyl diphosphate galactose-rhamnose-mannose-abequose-acetyl [extracellular space]

43. Octadecanoate transport via proton symport
   H+ [periplasm] + Octadecanoate (n-C18:0) [periplasm] → H+ [cytosol] + Octadecanoate (n-C18:0) [cytosol]

44. Pdima translocase
   Phthiocerol dimycocerosate A (Mtb) [cytosol] → Phthiocerol dimycocerosate A (Mtb) [extracellular space]

45. L phenylalanine reversible transport via proton symport
   H+ [extracellular space] + L-Phenylalanine [extracellular space] ⇌ H+ [cytosol] + L-Phenylalanine [cytosol]
   Genes: WP_082435426.1

46. Sulfate transport in via proton symport
   H+ [extracellular space] + Sulfate [extracellular space] → H+ [cytosol] + Sulfate [cytosol]
   Genes: WP_055425722.1

47. Spermidine transport in via proton symport
   H+ [periplasm] + Spermidine [periplasm] → H+ [cytosol] + Spermidine [cytosol]

48. Sulfur diffusion
   Sulfur [extracellular space] ⇌ Sulfur [cytosol]
   Genes: none (spontaneous)

49. Thymidine transport in via proton symport
   H+ [extracellular space] + Thymidine [extracellular space] → H+ [cytosol] + Thymidine [cytosol]
   Genes: WP_055425705.1

50. L tryptophan reversible transport via proton symport
   H+ [extracellular space] + L-Tryptophan [extracellular space] ⇌ H+ [cytosol] + L-Tryptophan [cytosol]
   Genes: WP_082435426.1

51. Tetradecanoate transport via proton symport
   H+ [periplasm] + Tetradecanoate (n-C14:0) [periplasm] → H+ [cytosol] + Tetradecanoate (n-C14:0) [cytosol]
   Genes: WP_055425561.1

52. L tyrosine reversible transport via proton symport
   H+ [extracellular space] + L-Tyrosine [extracellular space] ⇌ H+ [cytosol] + L-Tyrosine [cytosol]
   Genes: WP_082435426.1

53. Xylotriose ABC transport
   ATP [cytosol] + H2O [cytosol] + Xylotriose [extracellular space] → ADP [cytosol] + H+ [cytosol] + Phosphate [cytosol] + Xylotriose [cytosol]

54. Oligo-xylan ABC transport
   ATP [cytosol] + H2O [cytosol] + Xylan (4 backbone units, 1 glcur side chain) [extracellular space] → ADP [cytosol] + H+ [cytosol] + Phosphate [cytosol] + Xylan (4 backbone units, 1 glcur side chain) [cytosol]

55. Xylobiose ABC transport
   ATP [cytosol] + H2O [cytosol] + Xylobiose [extracellular space] → ADP [cytosol] + H+ [cytosol] + Phosphate [cytosol] + Xylobiose [cytosol]

56. D-xylose transport in via proton symport
   H+ [extracellular space] + D-Xylose [extracellular space] → H+ [cytosol] + D-Xylose [cytosol]
   Genes: WP_055425571.1

57. Citrate transport in via Co complex
   Citrate [extracellular space] + Co2+ [extracellular space] + H+ [extracellular space] → Citrate [cytosol] + Co2+ [cytosol] + H+ [cytosol]

58. Cobalt (Co+2) transport via diffusion (extracellular to cytoplasm)
   Co2+ [cytosol] ⇌ Co2+ [extracellular space]

59. Citrate transport in via Zn complex
   Citrate [extracellular space] + H+ [extracellular space] + Zinc [extracellular space] → Citrate [cytosol] + H+ [cytosol] + Zinc [cytosol]

60. Zinc transport out via antiport
   Zinc [cytosol] + H+ [extracellular space] + Potassium [extracellular space] → H+ [cytosol] + Potassium [cytosol] + Zinc [extracellular space]
   Genes: WP_055424741.1

Subsystem: Transport